Organism: Triticum aestivum
Source: PlantRegMap (part 6 of 12)

Genes with the motif in their promoter, continued:
Traes_2BL_414099283, Traes_5DL_724CF18AE, Traes_1DS_BB3A94D5B, Traes_5DS_E8976E006, Traes_5BL_E78CD0979, Traes_3AS_855F86851, Traes_1BL_B29F86B3E, Traes_7BL_3E675D009, Traes_6AL_132BEBAD5, Traes_6DL_ACE53A5E3, TRAES3BF038300170CFD_g, Traes_2AS_5770B959C, Traes_2DS_872EC0A13, Traes_5AL_C74A6A26D, Traes_6AL_AD42E43FB, Traes_4DL_686DF7171, Traes_4AL_CD55FD398, Traes_6DL_8AA89780B, Traes_7DS_897394F41, Traes_2AL_6BE25C083, Traes_5BS_D9EB27D7C, TRAES3BF018200040CFD_g, Traes_6AS_4F10F05D2, Traes_4AL_3C35261D2, TRAES3BF116200390CFD_g,
Traes_7DL_F8AF46FFE, Traes_6AL_35F058D61, Traes_2BL_167005314, Traes_5BS_0F6946109, Traes_5DL_9612880E0, Traes_2BL_3BC8EA38A, Traes_5DL_BD4307B6F, Traes_5BL_6E095245A, Traes_6DL_2C820896C, Traes_5BS_4E3E1D92D, Traes_7AS_ECBB6F731, Traes_6DS_689EA9035, Traes_2AL_8D98F7FD3, Traes_2AL_F6907054B, Traes_3AS_7017A9E971, Traes_4BS_339EA5B27, Traes_6DL_EAE6E3AC11, Traes_4BL_9CF08143F, Traes_2BS_C913BFE7B, TRAES3BF104200090CFD_g, Traes_1AL_D81DA4663, Traes_4DL_2035398EA, Traes_4DS_4D166CAB5, TRAES3BF130100010CFD_g, Traes_4BS_4D055488E,
TRAES3BF002700080CFD_g, TRAES3BF044000140CFD_g, EPlTAEG00000006717, TRAES3BF083600010CFD_g, Traes_1BS_FE4B1E11A, EPlTAEG00000003717, TRAES3BF048400010CFD_g, Traes_6DL_F1602E2D8, Traes_6AL_817634DE1, Traes_7BS_52A49E491, TRAES3BF110400090CFD_g, Traes_1AS_20FF2F4501, Traes_1AL_76A6BB613, Traes_1AL_033F18840, Traes_5AL_D45BCF3E2, Traes_5BL_129A14615, Traes_2DL_95FA415B1, Traes_5BL_9FCE2D6DB, Traes_2DS_8385DDCDC, Traes_1BL_96CD95159, Traes_2AS_8E650B00A, Traes_4AL_DEB311882, TRAES3BF101100040CFD_g, Traes_4DL_D0F3E9568, Traes_1BL_E334627B1,
TRAES3BF017100010CFD_g, Traes_2BL_C32299FFD, Traes_1BS_C035089E31, Traes_2BL_2AA3BBC9E, Traes_6DS_432AE5CD2, Traes_5AL_405C613C0, Traes_4DL_4288A38AF, Traes_6DS_456586ADD, Traes_6AL_21EEB83B9, Traes_2DS_FEFE7D739, Traes_3AL_8BBD070DA, EPlTAEG00000000533, Traes_3DL_88873E8F7, Traes_4BL_3396C9986, Traes_5BL_94EAC97A2, TRAES3BF091200090CFD_g, Traes_2AS_84EA9C6091, Traes_3B_A28A42485, Traes_4BL_C7147B465, Traes_5AL_7A671F8F3, Traes_5DL_8BCE30A51, Traes_7DL_2BE8008C3, Traes_1AS_74635B7A6, TRAES3BF144700070CFD_g, Traes_2DL_FEB9D5A4C,
Traes_5AS_7394863FC, Traes_1BS_BB865E27A, Traes_4AL_FE9BD9C47, Traes_6DS_D83B2D84C, Traes_7DL_8715EA9EA, Traes_4AL_E0A548679, Traes_1BL_83DDC53A7, Traes_5DS_44A8E7C76, TRAES3BF053500070CFD_g, Traes_7BS_C225A7BA3, TRAES3BF106400020CFD_g, TRAES3BF158700010CFD_g, Traes_1AL_343F2D219, Traes_4DL_FE62796BF, Traes_2AL_268718845, Traes_4BS_7FBA51DE5, TRAES3BF012600040CFD_g, Traes_7AS_E79D4E79C, Traes_5DL_27BC2D8FE, Traes_2BL_7C857F5D1, Traes_5DS_5B70A2EBA, Traes_4AL_AC322634F, Traes_2AL_3D221F120, TRAES3BF036500020CFD_g, Traes_6BL_89504768F,
TRAES3BF011700090CFD_g, Traes_1AS_BA86074B6, Traes_2AL_87F8AD984, TRAES3BF089600100CFD_g, Traes_3AL_5027B584C, Traes_2AL_738E44140, Traes_5BL_6553583DE, Traes_4AL_486C64394, TRAES3BF104700050CFD_g, Traes_1BS_8BD3F7097, Traes_2BL_76FAB7AED, Traes_4DL_4F32E7029, Traes_7BS_3F1083899, Traes_4BS_915D484FE, TRAES3BF272900010CFD_g, TRAES3BF168400200CFD_g, Traes_3DS_80EDA79F5, Traes_2DL_B7ECF4B311, Traes_1BS_170500B8B, Traes_1BS_AC87B3B83, Traes_7AS_6A3252157, Traes_1AL_12C7665B7, Traes_2AL_4B653D002, Traes_2AL_0A7C96966, Traes_6AS_D000E8364,
Traes_2AS_D3B877D1C, TRAES3BF030100050CFD_g, Traes_5BL_43C3BDED2, Traes_5BL_D477E2A6E, Traes_5BL_5937975F2, TRAES3BF044500050CFD_g, Traes_7AS_8D34699D7, Traes_2BS_667E8520D, Traes_5BL_52484F736, Traes_2BS_61A4BB28A, TRAES3BF268000060CFD_g, Traes_4AS_785A8F8AB, Traes_5BL_8D23DFA4A, Traes_4DS_71AA74F78, Traes_3AS_BF0DE4B3D, TRAES3BF097600010CFD_g, Traes_7BL_E69657E80, Traes_5AS_2F085E4AB, Traes_4BL_6FB96C6FD, Traes_7BL_4AAF98AD4, Traes_2DL_5520292E2, Traes_7DS_C8B744E5F, Traes_4DL_5F7C9AF64, EPlTAEG00000004497, Traes_3B_AFADAD03B,
Traes_4DL_1A9D268CC, Traes_3B_4477AA6A4, Traes_2DL_10A4DDD75, Traes_3B_2B7B665A9, TRAES3BF274500010CFD_g, Traes_2AL_58CDEB090, TRAES3BF151900030CFD_g, TRAES3BF068900030CFD_g, Traes_2BL_7041808D3, Traes_6DL_FB8754E4C, TRAES3BF084600040CFD_g, Traes_5BL_255FD7E3D, Traes_4AL_2A2E81E05, Traes_6AL_8894386AA, Traes_6AL_93EDE3711, Traes_5BL_75433E1CA, Traes_2BL_3221ACD9F, Traes_4BL_96E367077, Traes_7AS_B2F0AB564, TRAES3BF173900040CFD_g, Traes_6AL_BF8A29206, Traes_1DL_4D8D20CCB, EPlTAEG00000006338, Traes_7DL_2F52DA66F, Traes_2DS_9C45FDF491,
Traes_3B_106795328, Traes_6BL_75B7DECF1, Traes_6BS_5EBD18D8B, Traes_6AL_857D5AAEB, Traes_1DL_7E6B4F5B6, Traes_6DL_134445958, Traes_5BL_D8D745F37, Traes_6AS_9596E4B58, Traes_2AL_AD090B3CC, Traes_1BL_92E794281, TRAES3BF116200170CFD_g, Traes_2BS_C41E04839, Traes_4BS_D2F0025CE, Traes_1BS_566CEE7F6, Traes_6BL_507268FE5, TRAES3BF091800050CFD_g, Traes_5DL_7953B077C, Traes_1BS_E5708F6AA, Traes_7DS_FA3B12855, Traes_1AS_5E22B8694, Traes_5DL_0CC37EAA3, Traes_2DS_D978D530B, Traes_3AS_AD30A81A8, Traes_2AS_586A36600, Traes_4AL_161D3D25E,
Traes_5BL_4B4BEC652, Traes_6DL_1334C2E40, Traes_5DL_DCCD357D5, Traes_4AL_9D491EC88, TRAES3BF072400130CFD_g, Traes_7DL_A8C4FFABB, Traes_7DS_565576369, Traes_6AS_3641B9C871, Traes_2AS_4E496B87A, Traes_1BL_30A8D14FE, Traes_4BL_32B32AE25, TRAES3BF044200080CFD_g, Traes_2AS_25C93FD29, Traes_4AL_328B98F9F, Traes_6BL_F8479496D, Traes_6AS_E078DC3251, Traes_5AL_624895162, Traes_5DS_C84B93BE4, Traes_6DS_BFC4E8660, Traes_1DS_C1D7139D7, Traes_2DL_8A159DE88, Traes_5BS_499724C0C, Traes_7BS_D6F7C6196, Traes_6AL_3C54FC349, Traes_4BL_A5F04F0A1,
Traes_7AS_D4B4D8D6C, Traes_7DL_E638906EF, Traes_2BL_1FAB75B0B, Traes_6AL_FD6EC5EA9, Traes_4AL_C8C085E08, Traes_2BL_D922A21EF1, Traes_7DL_695A3E829, Traes_6DL_0627C21E2, Traes_7AL_D7DF5B535, Traes_5DS_48052B9FC, Traes_6AS_448C7608C, Traes_1BS_15C828137, Traes_4DS_3AFE303D0, TRAES3BF175800020CFD_g, Traes_5BL_AFDA80E42, Traes_2AL_BA387175F, Traes_1AS_880371379, Traes_5DS_C4C3DA99A, TRAES3BF062900020CFD_g, Traes_2DL_1D4D0A64B, TRAES3BF037500090CFD_g, Traes_7AS_D74D1F17A, TRAES3BF014100070CFD_g, Traes_6DL_B345D3963, Traes_4DL_B5772B092,
Traes_4BS_5C8EBCEB8, Traes_4AS_C14552562, TRAES3BF098900010CFD_g, Traes_5BS_B4E639702, TRAES3BF003200110CFD_g, Traes_5AS_049A22D30, TRAES3BF026600030CFD_g, Traes_2BS_60EC20312, Traes_4BS_2410AF6D9, Traes_7AL_2BC455DB11, Traes_2DS_D7799B2CD, Traes_4AS_D39A11850, Traes_7AS_0EE46551C, Traes_2BL_8F1E5D5D9, Traes_6DL_1DD0FF151, Traes_3AL_03EED6709, Traes_2DL_9B77AD80B1, Traes_5DL_85FD612DF, Traes_5AL_18B5174E7, Traes_2DL_6758F646D, Traes_5BL_F5F93898F, Traes_7DL_1D232C2D7, Traes_5BL_C1EF87955, Traes_4AS_8F7EA01382, Traes_1AS_897ABA050,
Traes_6DL_D75940162, Traes_6BL_D672CC6CE, Traes_7BL_1ABD4C835, Traes_5BL_686C04088, Traes_2AL_503F55E56, Traes_5DS_4A308315B, Traes_2AL_62FC0DB01, Traes_1DL_7F48CB11B, TRAES3BF273300020CFD_g, Traes_4DS_72A3158B1, Traes_4DL_370A59EFC, Traes_2AL_688285871, EPlTAEG00000004018, TRAES3BF010800070CFD_g, Traes_1BL_C4B45693E, Traes_5BL_65A9C2483, Traes_2AL_73A023365, Traes_1AS_0124778B8, Traes_4BS_6592C8BFB, Traes_4DS_D098CB30F, Traes_2BS_1BA4D61A51, Traes_2BL_ABF17CFE0, Traes_1BL_13E2A6068, Traes_6BL_5E211AB35, Traes_6AS_B24138E62,
Traes_5AS_9A992F18A, Traes_4AS_0DEC38A55, Traes_4DL_79894F67E, Traes_2AS_09A2E7370, Traes_1BS_98B285FD1, Traes_4BL_5E2FCB943, Traes_1AL_20E77471F, Traes_6BL_5CF5E4EBD, Traes_2BL_432C191B71, Traes_2AS_0085BE56F, Traes_6DS_50E0A27BF, Traes_5DL_D0C0AB67C, Traes_1AS_2A0BF0875, Traes_7DL_6A4E4A8F2, Traes_4BL_F2CBFEC51, Traes_2BL_9845177C0, Traes_2DL_C0A63C56C, Traes_5AL_6C02AB5F8, Traes_4AL_5D452E078, TRAES3BF104900010CFD_g, Traes_2AL_427057A18, Traes_2BL_EEC1FBBAF, Traes_2DL_C7DC0EAAD, Traes_4BL_8A75B60E2, TRAES3BF092000180CFD_g,
Traes_2BL_E582C4080, Traes_1AS_206F286D6, Traes_5BL_CB9247340, Traes_2AS_95611CAD2, Traes_6DS_E9D8FA12F, Traes_7BS_CBA4A2EDC, Traes_7BS_8C9735C60, Traes_2AS_B365561A9, Traes_2DL_7BD6D9C1D, Traes_5DL_60C61B6C0, TRAES3BF067800150CFD_g, TRAES3BF000200030CFD_g, Traes_1AS_B6497B06B, TRAES3BF279000050CFD_g, TRAES3BF090600010CFD_g, TRAES3BF097700020CFD_g, TRAES3BF091600070CFD_g, Traes_5DL_EA6496CE9, Traes_1BL_AF0E1821A, Traes_7AS_CDB8353251, Traes_1BS_87F48901A, Traes_2BL_8E669EFE8, Traes_1BL_ACD20249A, Traes_7DS_52F4C5DBD, Traes_7BL_6FDC2A68D,
Traes_6AL_2CA7515B31, Traes_4AL_2069BDB92, TRAES3BF039300210CFD_g, Traes_2DL_47DD8A58A, Traes_7AS_C80971113, Traes_4DL_441AD0ABA, Traes_5BL_7C2F03F0C, Traes_7DL_AD6EAD1A61, Traes_1DL_24F5D5926, Traes_1DL_AF382E25F, Traes_5BL_0C0AB94F4, Traes_1AL_B9BC939F9, Traes_5DS_FE93601B5, Traes_4BL_8BE3C5B6A, Traes_5BS_BD97A829F, Traes_3AS_9FFB376AF, Traes_5DL_3109449E1, Traes_2BL_49DCE5614, Traes_5BL_9E42C04E0, Traes_2AS_EB2E69B43, Traes_5BS_CEAB57AA7, Traes_3B_B03DDA24B, Traes_5BL_3869F71D2, Traes_4DL_F09EC5559, Traes_2BL_EE8B400EE1,
Traes_3AS_EBD1E9828, Traes_3DL_A709CB441, Traes_2BL_01653F335, Traes_4AS_D153B15D5, Traes_5DS_90FB4288A, Traes_4AL_406C57F67, Traes_4AS_5E6DCF0BB, Traes_4DL_887DDD194, Traes_5BS_C374FB9C3, Traes_6DL_17A9E24AA, Traes_7AL_AEAFC269B, Traes_4DS_58CA6888F, Traes_4BS_CCA83F92D, Traes_5DL_FEC3DC25B, TRAES3BF137900040CFD_g, Traes_1BL_0635E27C2, Traes_7AL_2DB6CCCCF, Traes_6AS_8C0D1110B, Traes_1BL_7E530A3A31, Traes_1AL_0D9C3AC58, Traes_2DS_90621ECF4, TRAES3BF085400030CFD_g, Traes_2BL_21E338A87, Traes_5BL_9AAEF9581, Traes_2DL_9F9A0D041,
Traes_2AS_9BEAB8914, TRAES3BF068500060CFD_g, Traes_4AL_8326536F6, Traes_1AS_E700FE9D9, Traes_5AS_7A78E231E, Traes_6AL_684739FD2, Traes_7BS_AD1EB7064, Traes_1BL_D16F17146, Traes_5DL_3A3D922B9, Traes_2BL_FBE44B7D9, Traes_7DS_0F9499EB6, Traes_3AS_6948DD852, TRAES3BF123400010CFD_g, TRAES3BF072500020CFD_g, Traes_5BL_41A447CB6, TRAES3BF086900030CFD_g, Traes_1BL_B39F9895E, Traes_2BL_522C7CFD2, Traes_2BL_350C6D543, Traes_7BL_756DF9D13, TRAES3BF076000020CFD_g, TRAES3BF035600010CFD_g, TRAES3BF016200170CFD_g, Traes_1AS_AAE173132, Traes_6AS_FD8F6B539,
Traes_6AS_73BB49D01, Traes_4DL_BACF8CDFD, Traes_1BS_CE38938A8, Traes_2DS_B5B10C911, Traes_2AL_4A554018B, Traes_1BS_AF19EF3AE, EPlTAEG00000004462, TRAES3BF044000040CFD_TG, Traes_5DL_9DF5104B4, Traes_2BL_2EEE6AEC4, Traes_2AL_6A407867D, TRAES3BF104000050CFD_g, EPlTAEG00000003141, Traes_2AL_662F5B347, TRAES3BF137900050CFD_g, Traes_7DL_4E1941E5D, Traes_2DS_30A56657D, Traes_7AL_75D3EAE8C, Traes_2DS_9C45FDF49, Traes_1AS_C7D489C03, Traes_5DL_17C48DF84, Traes_6AS_FA70B544D, Traes_5DL_4ABC24378, Traes_2BS_823DC8649, Traes_2AL_55545E2AD,
Traes_4AL_D754DC960, Traes_5BL_36B4733ED, Traes_7DL_7C26F0DB1, Traes_5DS_2B0D2D352, Traes_7DS_0F7F68B8E, TRAES3BF075200040CFD_g, Traes_7DS_5B1210681, Traes_2AS_7377C2083, Traes_5BS_2A3494CEF, Traes_5AL_0258FDB9B, Traes_1DS_4486DCDD3, Traes_6DL_191355029, Traes_4DL_DCE7BBB1C, Traes_2DL_69512CA6E, Traes_1BL_1D17AED26, Traes_3DL_3FD1C807F, Traes_3AS_76A815719, Traes_2BL_1D52B3866, Traes_6AS_402CF2B3F, Traes_4BL_CE89EFA19, Traes_2BL_1BC995A41, Traes_7DL_B967AF451, Traes_2BL_C1E0FD3CD, TRAES3BF060200100CFD_g, TRAES3BF064800010CFD_g,
TRAES3BF113300140CFD_TG, Traes_5BL_BE31542D6, Traes_4AS_7427141BD, Traes_4DS_04FD1AFDB, Traes_2DS_BBDBF0FC1, Traes_5DL_5AC9B1908, Traes_4AL_5C22163C4, Traes_4BL_C1B7AC45F, Traes_2BS_59F7C51E9, TRAES3BF093600060CFD_g, Traes_2AL_665C778FB, TRAES3BF136600070CFD_g, Traes_4AS_4910E9FC0, Traes_2AL_A83FBCEAF, Traes_2DS_5B4AC5553, Traes_5BL_917DF323B, Traes_5BL_0948B4BFA, Traes_5BL_B013EB81C, Traes_1AL_F0688BFDE, Traes_1AS_8744257A7, Traes_2BL_179D649F9, Traes_2BL_B9145D951, TRAES3BF093900010CFD_g, Traes_5DL_D769C0BB0, Traes_2BL_897294DD5,
TRAES3BF273200030CFD_g, Traes_3AL_39AEEB1CB, Traes_7DS_BD8391D6E, Traes_2BS_E89B83A0B, TRAES3BF079400010CFD_g, TRAES3BF075400020CFD_g, TRAES3BF087600030CFD_g, Traes_2BS_DDF26C784, Traes_4BL_CCF058D02, Traes_2AS_F30070610, Traes_2DL_868347615, Traes_7DL_93C797311, Traes_4DS_BABF96DAF, Traes_7DL_57A842933, Traes_4DS_28AD09933, Traes_6AL_9A9C9D232, TRAES3BF090400080CFD_g, Traes_2DL_3E827C45E, TRAES3BF273600010CFD_g, Traes_2DL_2EE1DA37D, Traes_5AS_5A9CBBAB8, Traes_2BS_4928CEDAB, Traes_4AL_C781BF843, Traes_4AL_152F3794F, Traes_2AS_2665FACE9,
TRAES3BF048900010CFD_g, Traes_2AL_E1CE84FD9, TRAES3BF060500040CFD_g, Traes_3AS_13C53D119, Traes_4AL_DED7D8AA9, Traes_2AL_1B22EA0AD, TRAES3BF117500110CFD_g, TRAES3BF038300010CFD_g, Traes_1AL_D51DB1D81, Traes_2AL_7616331DC, Traes_6DS_C89CDEA0E, Traes_1BL_B27FBEFE0, Traes_5DL_73134803E, EPlTAEG00000007350, Traes_2AL_D3AD1A249, Traes_1DS_939CD799B, Traes_5DS_E0688C1DF, Traes_2AL_736B91CC6, Traes_7DL_6D3662D48, Traes_5BL_0DB47CE0A, Traes_6AL_5209A83AC, Traes_5AS_62732B2A9, Traes_4DS_D1563B44E, Traes_1AL_C92A0FB3A, Traes_2BS_86A68CFAB,
Traes_5BL_44F250A22, Traes_6DL_63F419296, TRAES3BF047000030CFD_g, Traes_6BL_1A31159F3, Traes_4BS_6A0C4A054, Traes_4BS_5D003F350, Traes_5AS_9C6171380, Traes_4AL_A0565AC4C, Traes_4BS_FE945D2FC, TRAES3BF058200010CFD_g, TRAES3BF023800030CFD_g, Traes_5DL_1861C7DC5, Traes_5BL_D1DF6C31E, TRAES3BF102700120CFD_g, Traes_6DL_645F3CB95, Traes_5BL_A1F0E01D2, Traes_4BL_3C635260F1, Traes_5BL_174D06810, Traes_2BS_9CB52FFC4, TRAES3BF060100030CFD_g, TRAES3BF023500050CFD_g, Traes_4BL_B2C3C5616, TRAES3BF025100030CFD_g, Traes_6DL_5A74D7311, Traes_6AS_FE857FEB8,
Traes_2BL_05B652B96, Traes_6AL_08FB81F3E, TRAES3BF136100050CFD_g, Traes_4BL_AFB8A5218, Traes_4AS_8A5B41C63, Traes_4BL_4CDA94F8D, Traes_4DS_DEC28BA6C, TRAES3BF012800020CFD_g, Traes_2DS_3A7DB3DA2, Traes_5DS_D1FCA9D72, TRAES3BF117900030CFD_g, TRAES3BF101100180CFD_g, Traes_6DL_EAF038D23, TRAES3BF030200020CFD_g, Traes_5BL_D88C59519, Traes_2AS_1610862451, Traes_7AS_8EFEFAD53, Traes_1DS_F3267AE6C, Traes_2BS_3DFCD0ABC, Traes_5BL_1E6720B2B, Traes_6DS_D88092670, Traes_4AS_BE9625780, Traes_1BS_E7702D25C, Traes_3AL_6BAEC5275, Traes_4AL_4D0EE1369,
Traes_1AL_CD627FE88, Traes_7DL_494A7D0A8, Traes_4DS_B329DED6D, Traes_2DS_87661693E, Traes_6AS_87818C311, Traes_2DS_3F067BAD4, Traes_5AL_74179A47F, Traes_5BS_55D8701CA, Traes_1AS_9AB835A69, Traes_1DL_EFDDF3BAA, Traes_4BS_D1BBD04EA, Traes_7DL_F44B92045, Traes_4DS_57F2E371B, Traes_2DL_124BF9CB4, TRAES3BF089000080CFD_g, Traes_5DL_FAD14F008, Traes_7DS_9E687F5E3, Traes_2AL_3138C5183, Traes_3AS_630A1A38A, Traes_6DL_72BC214A5, Traes_2BL_6EFDB24E6, Traes_2DL_12A2C7A7A, Traes_2AL_8F14EF2CE, Traes_7DL_FE5FE9B5A, Traes_4BS_6E1F2D12C,
Traes_6BS_E98E40714, Traes_6DS_863EF220D, Traes_6AS_97F4D73A5, Traes_2DL_6BE17ED59, Traes_5BL_C2FF92AB7, Traes_6DL_659014784, Traes_4AL_BF396C0C4, Traes_1DL_4F703A523, Traes_6BL_B31B1C1BF, TRAES3BF068900010CFD_g, Traes_1BL_BD3E22844, Traes_4DL_1AAF724AA1, TRAES3BF024300260CFD_g, Traes_1DL_0959B642D, Traes_4AL_59F4BA211, Traes_5BL_049CEBA72, Traes_7AS_2BB950094, Traes_6AL_16008D7B1, TRAES3BF061500010CFD_g, TRAES3BF086500040CFD_g, Traes_6AL_93E30EF31, Traes_2BL_8EE7B8FBE, TRAES3BF280200020CFD_g, Traes_3AS_02FBA2155, TRAES3BF093200020CFD_g,
TRAES3BF075800110CFD_g, Traes_4BS_B36D53E8B, Traes_4AL_7BB44EC91, TRAES3BF026000070CFD_g, Traes_5BL_426C96BAF, Traes_3DL_802129ED0, TRAES3BF091000030CFD_g, Traes_1BL_CF0FA226A, Traes_6DL_71DBEA7D1, Traes_1BL_8900A54F7, Traes_1DS_01116EDC0, Traes_6DS_26F885FEC, Traes_5DL_1F83C9D99, Traes_5DL_2493B1734, Traes_6AS_F7991A34C, TRAES3BF084800010CFD_g, TRAES3BF027700140CFD_g, Traes_4DL_B75BA7E6C, Traes_5BL_6BCBA49F9, Traes_1AL_13FD67AF0, TRAES3BF065400060CFD_g, Traes_5DL_ED19AA81E, Traes_4DS_E930E0A93, Traes_4BS_1F1DD916C, Traes_5BL_1EA9B7C69,
Traes_5BL_4E60DC151, Traes_7AS_147156DB5, Traes_5BL_56B9E776F, Traes_6BL_798EC1015, Traes_1AL_D0514B2B2, Traes_5BL_DF35BE5AD, Traes_6DS_F9E67A135, Traes_6AL_4BD0D9F29, Traes_4DL_2F1E74F2E, Traes_5BL_12780666F, Traes_6DS_F94515540, Traes_5DS_F866D97C8, TRAES3BF021600100CFD_g, Traes_2AL_1A87EF497, EPlTAEG00000001200, Traes_6DL_882BC1812, Traes_6DL_E14EF5011, TRAES3BF178200040CFD_g, Traes_2DL_C3DE5DD96, Traes_1DS_D59926CEE, Traes_6BL_5754C9B55, Traes_7AL_D0189D4F6, Traes_4DL_1422417D2, Traes_1BL_4D25A4554, Traes_7DS_CE6195564,
Traes_1AS_2CBE2045E, Traes_6AL_2E2598E4F, Traes_1DL_E7D77536E, Traes_6DS_C2A3E8C51, Traes_7AS_F1E42E424, Traes_5BL_57554704B, Traes_5DS_3A7496DFA, Traes_6DS_C4D93239C, Traes_1DS_CC44C30ED, Traes_4AS_9AB9C04EC, Traes_3DL_D48BADFA0, Traes_1AL_74EC6A79D, Traes_6DL_F97DA39AD, Traes_2DS_F37B7AEBE1, TRAES3BF016800040CFD_g, TRAES3BF029700010CFD_g, Traes_5DS_2DCA98842, Traes_5DL_3675AE907, Traes_4DS_5F4DF3B75, Traes_7DS_1C2DF2E84, Traes_4AL_0101FE8EB, TRAES3BF168900060CFD_g, Traes_6DL_F96912A2F, Traes_5BL_FAABCC38A, Traes_1DL_5A1B6A515,
Traes_2AS_3F7FC7881, TRAES3BF044000050CFD_g, TRAES3BF052700050CFD_g, Traes_4AL_4E1740B29, TRAES3BF020200040CFD_g, Traes_2DL_523C352B6, Traes_2AL_104945FD6, Traes_7DS_425ED0B6D, Traes_1AL_21E560AE2, Traes_2DS_856751083, Traes_5DS_EC1DE283F, Traes_6AL_A76DBAFED, EPlTAEG00000005186, TRAES3BF060400260CFD_g, Traes_1AL_4575D8E0B, Traes_1BL_B5933C412, Traes_6BL_490DC1216, Traes_4BS_C06E93A05, TRAES3BF044100060CFD_g, Traes_5BL_A448C81F0, Traes_6AS_DDA219C95, Traes_7AS_9671D35EF, Traes_4AL_747A18E53, Traes_6AS_ADA60F1EA, TRAES3BF043500060CFD_g,
Traes_4DL_BAE07F1A8, Traes_5BL_02584B832, Traes_4AL_597C42552, Traes_6AL_354820208, Traes_5DL_497C59078, Traes_5DL_C1BAD23DD, TRAES3BF041800040CFD_g, Traes_3DL_605262317, Traes_2BL_DBD9AC42D, TRAES3BF100600010CFD_g, Traes_2BL_29976CB3E, Traes_1BS_60C94B6B9, Traes_4BS_17B59D7B7, Traes_1AL_928DC3A3C, Traes_4BL_E10E27E27, Traes_5DL_BBFD06D43, Traes_5BL_03A893CBD, Traes_5BS_C1A527B70, Traes_6DL_FECA3FE13, Traes_2BS_D0D5371DD, Traes_7DL_C7C46033E, Traes_4BL_B093E5C43, Traes_2AL_DDBEAD158, Traes_1DL_195329532, TRAES3BF013700020CFD_g,
Traes_5DL_7D3922FD1, Traes_5AL_3777CEE34, Traes_2BS_9AA576EB4, TRAES3BF110000050CFD_g, Traes_5BL_0E4566F3E, Traes_5DL_7E789B13F, TRAES3BF069000050CFD_g, Traes_7DL_39951A42C, Traes_4DL_C10F03458, Traes_7DL_93AAB1272, Traes_5DL_663A3480D, Traes_5DS_FDD00EE4A, Traes_4DL_7EAA6E87F1, Traes_2AL_D31914DE6, Traes_5BL_1C2BC60AB, Traes_5DL_3FF985F30, Traes_5AL_B5B1E46AF, Traes_6DS_C48509C38, Traes_4AL_BF363B1AC, Traes_5DS_900AE89AC, Traes_2DL_01DEC201E, Traes_2BL_433C2D66C, Traes_6AL_2E1CB2A66, Traes_4AL_3464D151A, Traes_4BS_F75900A33,
Traes_4BL_F85F75B68, Traes_7BS_57A688E13, Traes_2BS_A453E0886, Traes_6DL_BE568336E, Traes_1DL_E9432F054, Traes_6DL_3EF3193D0, Traes_4DL_6B5E74540, Traes_2DS_2B79DA93F, Traes_2BS_B8E7189CF, Traes_7DS_C8DE00FB5, TRAES3BF091100070CFD_g, TRAES3BF072300210CFD_g, Traes_2BL_4DE8A07B7, Traes_1DS_EF905F915, Traes_2BL_868458B83, Traes_2DL_17EA3E3A6, Traes_5DL_B736043CE, Traes_4AS_9089F11EC, TRAES3BF047400020CFD_g, Traes_2DL_5C1DDA41C, Traes_3AL_D4ABF3515, Traes_7DL_685F546AD, Traes_3B_25121009B, Traes_1BL_73811B853, Traes_2AL_1E2705136,
Traes_5BS_285F47541, Traes_5DS_B0DDBA4D6, Traes_5BL_60D5FEFA9, Traes_6DL_4BE3D1556, Traes_5BS_B2CE7A3DE, TRAES3BF067800100CFD_g, Traes_2BL_984CEEDA4, Traes_3AS_4DF357170, TRAES3BF043700170CFD_g, Traes_2BS_6DBBD382F, Traes_5DL_2A6E62287, Traes_5BL_A947E78F3, Traes_3DL_431F27B77, Traes_7BL_7CA58C381, TRAES3BF099900070CFD_g, TRAES3BF123200020CFD_g, Traes_6AS_2FC18A5B9, Traes_6DL_6DDDF4781, Traes_7AS_ABFC3C7E2, Traes_6DL_D76DC0E80, Traes_6AS_472331C3D, EPlTAEG00000001752, Traes_7AS_BAEBB1484, Traes_4DS_A8B6C23C4, Traes_4BS_4E68C8E47,
TRAES3BF081200010CFD_g, Traes_5DS_46DA59A21, Traes_2AL_757DEB1CB, Traes_4AS_A50CAB21D, Traes_5DS_40BD88602, Traes_7BS_AA539F8C6, Traes_1BS_A344E8CC2, Traes_5AS_DFD0184BA1, Traes_1AL_4B3591E96, Traes_2DL_2B06B2045, Traes_5DL_608CA6E59, TRAES3BF146000010CFD_g, TRAES3BF110300030CFD_g, Traes_2DL_C71C20781, Traes_7AL_593EA425F, Traes_5BL_AAE5B3832, TRAES3BF012400050CFD_g, EPlTAEG00000006720, Traes_3AS_BCF1DC642, TRAES3BF052400040CFD_g, Traes_7DS_640399FC8, Traes_5BS_29454AFAB, Traes_2BL_FD6E26509, TRAES3BF043600080CFD_g, Traes_5BL_C81848ED7,
Traes_7DS_B68F60932, Traes_7DS_ECCAD3E67, Traes_6DS_F4451BD28, Traes_2BS_372400B94, Traes_5DL_216104BEF, Traes_2DL_4EDF47778, Traes_7DL_7220E69C1, Traes_6AS_F328F7C26, Traes_6BS_AAC9D287B, Traes_2BL_B7A72BC89, Traes_5BL_27FF5CA93, Traes_7DL_5E2559796, Traes_2AL_3E626EE72, Traes_6BL_4E302BCAC, Traes_4DL_78CCFC45F, Traes_1AL_8E1027E44, TRAES3BF062000020CFD_g, Traes_1AL_7EA7390C0, Traes_4DS_9C2FD9F381, Traes_6DL_39276DDB6, Traes_7DS_56889FAD3, Traes_5BL_FD7E78F1A, Traes_2DL_4F466DC6F, Traes_6AS_8DED30A62, TRAES3BF024300140CFD_g,
Traes_4AL_9E250501B, Traes_4DS_DCE3482C2, Traes_6AS_B1F22F3B9, Traes_2DS_3BA30684F, Traes_6AL_04E62B183, Traes_4AL_E4358776D, TRAES3BF030900020CFD_g, Traes_1AS_8081178CD, TRAES3BF107400050CFD_g, Traes_7AL_B9461A6A5, TRAES3BF059600080CFD_g, Traes_2AL_C00552444, Traes_1BS_B1C349535, Traes_6AS_80E91260D, Traes_2DL_E16293BA8, Traes_5AS_81202BD88, Traes_7AS_B8B7D3BF9, Traes_2AS_9DE16F020, Traes_2BL_5A956FC38, Traes_4AL_D98315929, Traes_4BS_2164C4D4C, Traes_5BL_6F997D8DC, Traes_5DL_309650024, Traes_2BL_E19101E1B, Traes_2DS_43CBE4F79,
Traes_4BS_D5FACEFF91, Traes_2BL_1E0940508, Traes_6AS_25F3EA61F, Traes_5BL_FA9F5608C, Traes_4BS_C14CB3523, TRAES3BF021000040CFD_g, Traes_1DS_4059A1EB5, Traes_2DL_2A2700EEE, Traes_3AS_A8FB59A29, Traes_2AL_8A030D048, TRAES3BF048700020CFD_g, Traes_5DL_9820335DC, Traes_7AL_B4329E36B, EPlTAEG00000001248, TRAES3BF017100030CFD_g, Traes_2BL_56E9F2403, Traes_1BL_0CB993ADF, TRAES3BF173100010CFD_g, Traes_2BS_2D5EF55C0, Traes_5BL_1B77788A3, Traes_7DL_3BF922DE4, Traes_5BL_70D2485B2, Traes_4AL_B9AC4BB96, TRAES3BF037400010CFD_g, Traes_4DS_2D4442046,
Traes_5BL_9E7FFA105, Traes_2DL_EFEB56850, Traes_2BS_B296754F9, TRAES3BF042500030CFD_g, Traes_6AL_AD60C144A, Traes_4BL_623FE3AA7, Traes_4BS_9765C2234, TRAES3BF073700020CFD_g, Traes_5BL_B8A381B43, EPlTAEG00000007033, EPlTAEG00000009363, Traes_5BL_29CC4827A, Traes_5BL_769E8EB68, Traes_5AS_9DA54F62C, TRAES3BF023500040CFD_g, Traes_4DS_6FA01281C, Traes_7AS_515610AE1, Traes_6AS_22DD82F24, Traes_1BL_EAED4A376, Traes_5DL_F91BF4EDC, Traes_6BL_F7AA42F48, Traes_5DL_AD4A6B33E, Traes_2BL_D7C4154FA, Traes_2BL_B44C2F00B, Traes_1AS_16E3839BC,
Traes_2DS_A12C5002D, Traes_6BL_3F8DB6043, Traes_6AL_C588192F5, Traes_4DL_BA3B0F5E9, Traes_2DL_0EE6946A8, Traes_1DS_AF1AE931D, TRAES3BF065000010CFD_g, TRAES3BF096900180CFD_g, Traes_6DL_A4B815B65, EPlTAEG00000007036, Traes_2BL_ED27D007A, Traes_4AS_97993EA61, Traes_2DS_E88D10B93, Traes_4BS_0176AAC0C, Traes_1DL_59919FBAC, Traes_5DL_DB575B1BC, Traes_2AS_15640123F, Traes_1BS_23F85A1B8, Traes_4AL_9BF07972C, Traes_5BL_97DA1489C, Traes_1AL_0C4569D17, TRAES3BF108400040CFD_g, TRAES3BF116700010CFD_g, Traes_7DS_4300927A0, Traes_2DL_0596955A6,
Traes_2BL_8FD7C557B, Traes_7BL_2DFE47C29, Traes_4DL_A90F6D14B, Traes_4AL_688F0EA17, Traes_2BS_B7BAC6B4F, Traes_5DL_150839547, TRAES3BF060900010CFD_g, Traes_2AL_E1050558D, TRAES3BF037500050CFD_g, Traes_7DL_32EEA9748, Traes_1BL_FD7FF84B6, Traes_4AS_4A582A66D, Traes_4DL_543F44480, Traes_2BS_6C8F31D65, Traes_4DL_67AFD232E, Traes_2BS_5A45D68C2, Traes_3AL_D8CFBF775, Traes_6DS_EBBE8AE2A, Traes_6AS_FC984D57D, Traes_2AS_ADA59BD4F, Traes_2AL_516BF4B96, Traes_2BL_A38108EC0, Traes_4BL_EECF8705C, Traes_4DL_4106A8E24, Traes_7DL_6861424D7,
Traes_7BL_D87173034, Traes_5BS_829792FF6, Traes_7AS_9AEB6EE93, Traes_7BS_1D9F44049, Traes_2DL_5272D16C6, Traes_7DL_B63590FDE, Traes_2DS_DBEEEE970, Traes_3B_A2FFBD151, Traes_4BS_1207AFDD0, Traes_5BL_E99B4DCCB, Traes_2BL_9078AFC5B1, Traes_5AL_BD0119116, Traes_7AS_27E22C7F1, Traes_2DS_CC72B52A8, Traes_6DL_9B9465CF5, Traes_7DS_D45433D9A, Traes_5DL_CD5DF7225, Traes_2DS_3674D04D1, Traes_4DS_282F40A4B1, Traes_5BS_4B7CBAE3F, Traes_1BS_CF75D4172, TRAES3BF003200150CFD_g, Traes_1BL_F0A1D1118, Traes_5BL_58C4A08F1, Traes_2AL_993ED6D631,
Traes_4DS_F34B9451A, Traes_5BL_826E2E0EE, Traes_5BL_252A1435A, TRAES3BF004700020CFD_g, TRAES3BF136000060CFD_g, TRAES3BF173900050CFD_g, Traes_4AL_F445168BE, Traes_2DL_67B33A73D, Traes_2DL_92641C6CC, Traes_1AL_9FA78D096, Traes_2AL_43E7E5FD1, Traes_2DL_2BBBA8AF9, Traes_7DL_D99F89DEC, Traes_7AS_C719B1331, TRAES3BF021600130CFD_g, TRAES3BF050300030CFD_g, TRAES3BF091000020CFD_g, Traes_5BL_E387CFB8A, Traes_1AL_816D5E159, Traes_4AL_8A0FB93C1, Traes_2BL_209C14A8F, TRAES3BF279600060CFD_g, Traes_4DL_0EAC388F6, Traes_4AS_A3AFAC88C, TRAES3BF234900020CFD_g,
Traes_5DL_9BF4A2140, Traes_5DS_34DEF89DE, EPlTAEG00000008291, Traes_1BS_0F25266D9, Traes_4DL_BE9B0E1A6, Traes_2AL_6936D7DD0, Traes_1AS_7C15EE1DE, Traes_5BL_29D398EA1, Traes_5BL_C152AE1EA, Traes_6DS_DAD8BEF41, Traes_1AL_4E7084A54, TRAES3BF058100160CFD_g, Traes_1BL_BF6865370, Traes_1BS_9B02A2B66, Traes_3B_50631A589, Traes_2DL_FA9B618D3, Traes_4BS_AEFD589AD, Traes_2BS_C171FE28A, TRAES3BF024300280CFD_g, Traes_1AL_B8A3FE7E8, Traes_2DL_41584E9AF, Traes_1BL_9457AA2A8, Traes_6AL_31CD627F7, Traes_2AS_C24F72BD8, TRAES3BF092000030CFD_g,
Traes_2DS_F37B7AEBE, Traes_4BS_046B05B5B, Traes_4DS_96BB50512, Traes_7DL_D43F93F9E, Traes_5AL_ED1B1402C, Traes_4DL_A4C8C48DF, Traes_4DS_7868A8C2E, TRAES3BF050300020CFD_g, TRAES3BF100600060CFD_g, EPlTAEG00000009611, Traes_7DL_F2FEE31D9, TRAES3BF115000050CFD_g, Traes_2DS_9DA0399BC, Traes_5DL_648804D1D, TRAES3BF138600030CFD_g, Traes_6AL_66FEF95B9, Traes_2AL_FBC16DECF, Traes_7AL_610067281, Traes_1AS_B437C35BD, Traes_4BL_6C0BB25D1, Traes_7DS_D2B62F2C9, Traes_4BL_C2D358ED7, Traes_1AS_34DBDBA7D, Traes_7DL_498F1529D, Traes_2BS_864AB1284,
Traes_7AS_5FFE13FFE, Traes_3AS_8F6DD6059, Traes_2AL_3D4F33453, Traes_7BS_38174E7FD, TRAES3BF072300020CFD_g, Traes_4BL_28CEF77A9, Traes_1AS_838EAA78D, Traes_6DS_33D6888AF, Traes_1BL_83E9467B6, Traes_5BL_57114C2FE, Traes_4DL_3AA003C9F, TRAES3BF091300090CFD_g, Traes_6DS_4F9431005, Traes_4AL_976F50EF1, Traes_5BL_63AE36D3A, Traes_4AL_2E2679540, Traes_2DS_A5B4C6016, Traes_5DL_459051A69, Traes_6DL_8C0979724, Traes_7BL_68F99432A, EPlTAEG00000007114, EPlTAEG00000002828, Traes_2AS_FD9400CA8, Traes_6AL_182D2F90F, Traes_4AL_B35835FEE,
Traes_6AL_9354B9BF51, Traes_5BS_9DF49D4F4, Traes_4DS_F6E054EC4, Traes_4AL_54C4B84AE, Traes_3B_D5917ADF6, Traes_5BL_2FD04862E, Traes_2DL_0DFD03C43, Traes_3B_1319ABE11, Traes_7BS_B306DF216, Traes_6DL_1A34F726B, Traes_4AL_B9FA07247, Traes_7DL_2D8356B05, Traes_7BL_71053FFCA, Traes_4DL_530EA232F, Traes_5BL_F977DE803, Traes_2AL_3B49FB6D4, Traes_4DL_38FBC0AC7, Traes_6AS_5B414F54C, Traes_1DS_3B7A35CC7, Traes_4DS_374EC7E93, Traes_5DL_045B970AE, Traes_5BL_1FC1D39AF, Traes_2BL_A6336460A1, Traes_3AS_7017A9E97, Traes_2BL_09A0F0D2D,
Traes_4AL_47C16A45C, Traes_7BL_91C7CD5C5, Traes_5AL_6FF5E7E6F, Traes_6AL_A0B16E0991, Traes_5DL_72940E103, Traes_2AL_64DF05593, Traes_4DS_CA0CC6D34, Traes_6AL_2017727C4, Traes_4BS_44D6A84D9, Traes_7DL_04B15129D, Traes_4AL_F4DF89084, Traes_7BL_1EF051BA2, Traes_4DS_17B1CD15E, TRAES3BF051300010CFD_g, Traes_6DS_C3E4CCAAC, Traes_4AL_77A43AE68, Traes_4AL_CB8D23679, Traes_4DS_BAC9ECFD3, Traes_1DS_847384410, Traes_4BL_80D753D88, TRAES3BF044200200CFD_g, Traes_2AL_1FA49CAC2, Traes_7DS_A4B301154, Traes_2BL_F867CF2D2, Traes_5DS_19425E3EE,
TRAES3BF136600030CFD_g, Traes_5BS_35204BB0F, Traes_1BS_D2EFB1C27, TRAES3BF016200150CFD_g, Traes_7DL_5E81D0A1F, Traes_7AL_DA0239FF0, Traes_7AS_F9A16EC34, Traes_5BS_643C43ECB, Traes_5DL_3B3198A66, Traes_7DL_FA5960D35, Traes_4DS_9C0F8BA25, Traes_1DL_581C5EBEA, Traes_5DS_AF9683914, Traes_5DS_B794DCAD0, Traes_2AS_649416544, Traes_7BL_1C9120083, Traes_6DS_07853481B, Traes_1DL_71EF4E68D, Traes_4DL_63A0C2B23, Traes_4DL_F61325463, Traes_2BS_857F08A1F, TRAES3BF090700030CFD_g, TRAES3BF073700180CFD_g, Traes_5DL_1C408ED3D, Traes_7DS_9D77532EB1

Regulon: Traes_2BS_B1A73C7A8 targets
